7,8-dihydroneopterin triphosphate biosynthesis in Eulacestoma nigropectus

Class: Cofactor biosynthesis. Proteins placed by automatic annotation (unreviewed entries).

Sub-pathway: 7,8-dihydroneopterin triphosphate from GTP
Step 1 of 1: GTP cyclohydrolase I (EC 3.5.4.16). Genes: Gch1 (EULNIG_R02487, A0A7K8CV56)
  GTP + H2O = 7,8-dihydroneopterin 3'-triphosphate + formate + H(+) [RHEA:17473]
